N(7)-methylguanine-tRNA biosynthesis in Streptomyces chartreusis NRRL 3882

Class: tRNA modification. Proteins placed by automatic annotation (unreviewed entries).

Member: tRNA (guanine(46)-N(7))-methyltransferase (EC 2.1.1.33). Genes: trmB (SCNRRL3882_4258, A0A2N9BBS4)
  guanosine(46) in tRNA + S-adenosyl-L-methionine = N(7)-methylguanosine(46) in tRNA + S-adenosyl-L-homocysteine [RHEA:42708]
